Organism: Halomonas eurihalina. Proteins placed by automatic annotation (unreviewed entries).

Sub-pathway: GMP from XMP (L-Gln route)
Step 1 of 1: GMP synthase (glutamine-hydrolyzing) (EC 6.3.5.2). Genes: guaA (FZZ93_07425, A0A5D9D9R5)
  XMP + L-glutamine + ATP + H2O = GMP + L-glutamate + AMP + diphosphate + 2 H(+) [RHEA:11680]

Pathway: GMP biosynthesis (purine metabolism) in Halomonas eurihalina.
